One subsystem of EMBL GEMs Sulfurospirillum arsenophilum NBRC 109478, a genome-scale metabolic model of Sulfurospirillum arsenophilum NBRC 109478: 4 reactions and 5 genes.
The model file names no subsystems; reactions are grouped by the subsystem or pathway that their identifiers have in BiGG, VMH, KEGG or MetaCyc, so a group may be only a fragment of its pathway.

reaction | equation | compartment | EC | gene rule | PMID
Fumarate reductase / succinate dehydrogenase (irreversible) (periplasmic, membrane potential dissipating) | Menaquinone 8 [cytosol] + Succinate [cytosol] + 2 H+ [periplasm] → Fumarate [cytosol] + 2 H+ [cytosol] + Menaquinol 8 [cytosol] | several | - | WP_041957032.1 and WP_041957033.1 and WP_041957035.1 | -
Gamma-hydroxybutyrate dehydrogenase (NADPH) | H+ + NADPH + Succinic semialdehyde ⇌ Gamma-hydroxybutyrate + NADP+ | cytosol | 1.1.1.-, 1.1.1. | WP_041957130.1 | -
Isobutyryl-CoA mutase | Butanoyl-CoA ⇌ Isobutyryl-CoA | cytosol | 5.4.99.13 | - | -
Inositol 2-dehydrogenase | Myo-Inositol + NAD+ → H+ + NADH + 2-Inosose | cytosol | 1.1.1.18 | WP_041958307.1 | -

Genes: WP_041957032.1, WP_041957033.1, WP_041957035.1, WP_041957130.1, WP_041958307.1

Subsystem: Central Metabolism